Lipid metabolism > glycerolipid biosynthesis > phosphatidylcholine > acyl-CoA:lysophosphatidylcholine acyltransferase
Lotus japonicus, MapMan bin assignment (PLAZA 5.0)

Identifier: 5.2.5.6
Parent bin: Lipid metabolism > glycerolipid biosynthesis > phosphatidylcholine

Genes assigned to this bin (1):
- Lj4g0016141
